1-deoxy-D-xylulose 5-phosphate biosynthesis in Ellagibacter isourolithinifaciens

Class: Metabolic intermediate biosynthesis. Proteins placed by automatic annotation (unreviewed entries).

Sub-pathway: 1-deoxy-D-xylulose 5-phosphate from D-glyceraldehyde 3-phosphate and pyruvate
Step 1 of 1: 1-deoxy-D-xylulose-5-phosphate synthase (EC 2.2.1.7). Genes: dxs (F8C90_01505, A0A6N6NQY9)
  D-glyceraldehyde 3-phosphate + pyruvate + H(+) = 1-deoxy-D-xylulose 5-phosphate + CO2 [RHEA:12605]
